Pathway: Circadian rhythm - plant - Phalaenopsis equestris
KEGG pathway peq04712
Organism: Phalaenopsis equestris (Eukaryotes > Plants > Monocots > Orchid family)
The steps and any description are KEGG's general ones. This genome's genes are matched to them by orthology.
Class: Organismal Systems > Environmental adaptation

[Interactions and regulation (reference wiring, genes placed by orthology)]
* 110022360 [PIF3] induces expression of 110023014 [LHY]/110025280 [LHY].
* 110023014 [LHY]/110025280 [LHY] represses expression of 110031020 [TCP21].
* 110039462 [PRR7] represses expression of 110023014 [LHY]/110025280 [LHY].
* 110019887 [PRR5]/110033028 [PRR5] represses expression of 110023014 [LHY]/110025280 [LHY].
* 110030616 [PHYA] changes state to 110030616 [PHYA].
* 110022360 [PIF3] binds 110030616 [PHYA].
* 110021478 [CRY1]/110024994 [CRY1]/110020374 [CRY2] inhibits the complex of 110022462 [RFWD2]/110033259 [RFWD2] + 110022278 [ELF3] and the complex of 110022462 [RFWD2]/110033259 [RFWD2] + 110021427 [SPA1_2]/110021271 [SPA3_4]/110029638 [SPA3_4].
* The complex of 110022462 [RFWD2]/110033259 [RFWD2] + 110021427 [SPA1_2]/110021271 [SPA3_4]/110029638 [SPA3_4] inhibits 110018555 [HY5] group (110018555 [HY5], 110027153 [HY5], 110030608 [HY5], 110032590 [HY5]) by ubiquitination.
* The complex of 110022462 [RFWD2]/110033259 [RFWD2] + 110022278 [ELF3] inhibits 110019219 [GI] by ubiquitination.
* 110019219 [GI] activates the complex of 110037462 [FKF1] + 110019219 [GI] and the complex of 110032287 [ZTL]/110032804 [ZTL] + 110019219 [GI].

[Genes]
* 110030616: phytochrome A [K12120]
* 110022360: transcription factor PIF3-like isoform X1 [K12126]
* 110022278: protein HEADING DATE 3B-like isoform X1 [K12125]
* 110039462: two-component response regulator-like PRR73 isoform X1 [K12129]
* 110019887: two-component response regulator-like APRR3 isoform X1 [K12130]
* 110033028: two-component response regulator-like PRR95 [K12130]
* 110023014: protein LHY-like isoform X1 [K12133]
* 110025280: protein CCA1-like [K12133]
* 110022175: casein kinase II subunit alpha-2-like [K03097; EC 2.7.11.1]
* 110025624: casein kinase II subunit alpha-like [K03097; EC 2.7.11.1]
* 110033824: LOW QUALITY PROTEIN: casein kinase II subunit alpha-2-like [K03097; EC 2.7.11.1]
* 110020347: casein kinase II subunit beta-1-like [K03115]
* 110022843: casein kinase II subunit beta-2-like [K03115]
* 110028633: putative casein kinase II subunit beta-4 isoform X1 [K03115]
* 110031020: transcription factor TCP21-like [K16221]
* 110032287: adagio-like protein 1 [K12115]
* 110032804: adagio protein 1-like [K12115]
* 110019219: protein GIGANTEA [K12124]
* 110018302: chalcone synthase 8 [K00660; EC 2.3.1.74]
* 110018892: bibenzyl synthase-like [K00660; EC 2.3.1.74]
* 110018893: bibenzyl synthase [K00660; EC 2.3.1.74]
* 110018896: bibenzyl synthase-like [K00660; EC 2.3.1.74]
* 110032208: bibenzyl synthase-like [K00660; EC 2.3.1.74]
* 110021478: cryptochrome-1 [K12118]
* 110024994: cryptochrome-1-like [K12118]
* 110020374: cryptochrome-1 isoform X1 [K12119]
* 110022462: E3 ubiquitin-protein ligase COP1 [K10143; EC 2.3.2.27]
* 110033259: WD repeat-containing protein RUP2-like [K10143; EC 2.3.2.27]
* 110037462: adagio-like protein 3 [K12116]
* 110022369: protein FLOWERING LOCUS T-like isoform X1 [K16223]
* 110027471: protein FLOWERING LOCUS T-like [K16223]
* 110032713: protein HEADING DATE 3A-like [K16223]
* 110035895: protein HEADING DATE 3A-like [K16223]
* 110021427: protein SUPPRESSOR OF PHYA-105 1-like [K16240]
* 110021271: LOW QUALITY PROTEIN: protein SPA1-RELATED 3-like [K26557]
* 110029638: protein SPA1-RELATED 4-like isoform X1 [K26557]
* 110018555: transcription factor HY5-like [K16241]
* 110027153: transcription factor HY5-like [K16241]
* 110030608: transcription factor HY5-like [K16241]
* 110032590: LOW QUALITY PROTEIN: transcription factor HY5-like [K16241]
